Mannose degradation

Organism: Corchorus capsularis
Source: Plant Reactome R-CCP-1119595; GO: mannose catabolic process (GO:0019309)

Inferred computationally, by protein orthology, from the curated rice pathway; names of forms and residue numbers follow that pathway's proteins.

Parent pathway: Carbohydrate metabolism

Steps in order:

1. Mannokinase
Equation: Man + ATP => Man6P + ADP
Location: cytosol
Catalysed by: CCACVL1_24571, mannokinase activity (EC 2.7.1.7)
Where:
  Man = D-mannopyranose
  Man6P = D-mannopyranose 6-phosphate(2-)
Next: step 2
Leads on, in another pathway, to: Conversion of M6P to M1P (in GDP-mannose metabolism); Conversion of F6P to M6P (in GDP-mannose metabolism)

2. mannose-6-phosphate->fructose-6-phosphate
Equation: Man6P => Fru(6)P
Location: cytosol
Where:
  Fru(6)P = beta-D-fructofuranose 6-phosphate(2-)
Follows, from another pathway: Conversion of G6P to F6P (in Ascorbate biosynthesis)

Genes (1): CCACVL1_24571